Organism: Cryptococcus neoformans H99. Proteins placed by automatic annotation (unreviewed entries).

Sub-pathway: chorismate from D-erythrose 4-phosphate and phosphoenolpyruvate
Step 1 of 7: 3-deoxy-7-phosphoheptulonate synthase (EC 2.5.1.54). Genes: CNAG_02796 (J9VKF7)
  D-erythrose 4-phosphate + phosphoenolpyruvate + H2O = 7-phospho-2-dehydro-3-deoxy-D-arabino-heptonate + phosphate [RHEA:14717]
Step 6 of 7: 3-phosphoshikimate 1-carboxyvinyltransferase (EC 2.5.1.19); 3-dehydroquinate synthase (EC 4.2.3.4); 3-dehydroquinate dehydratase (EC 4.2.1.10); shikimate dehydrogenase (NADP(+)) (EC 1.1.1.25); shikimate kinase (EC 2.7.1.71). Genes: CNAG_03701 (J9VIG8)
  3-phosphoshikimate + phosphoenolpyruvate = 5-O-(1-carboxyvinyl)-3-phosphoshikimate + phosphate [RHEA:21256]
  7-phospho-2-dehydro-3-deoxy-D-arabino-heptonate = 3-dehydroquinate + phosphate [RHEA:21968]
  3-dehydroquinate = 3-dehydroshikimate + H2O [RHEA:21096]
  shikimate + NADP(+) = 3-dehydroshikimate + NADPH + H(+) [RHEA:17737]
  shikimate + ATP = 3-phosphoshikimate + ADP + H(+) [RHEA:13121]
Step 7 of 7: chorismate synthase (EC 4.2.3.5). Genes: CNAG_05623 (J9VXQ9)
  5-O-(1-carboxyvinyl)-3-phosphoshikimate = chorismate + phosphate [RHEA:21020]

Pathway: chorismate biosynthesis (metabolic intermediate biosynthesis) in Cryptococcus neoformans H99.
